# Citrate cycle (TCA cycle) - Candidatus Comchoanobacter bicostacola
KEGG pathway gbac00020
Organism: Candidatus Comchoanobacter bicostacola (Prokaryotes > Bacteria > other Gammaproteobacteria > Comchoanobacter)
Derived from the reference map by orthology, which does not show that the pathway is active here.
Class: Metabolism > Carbohydrate metabolism

Citrate cycle, first carbon oxidation, oxaloacetate => 2-oxoglutarate (module M00010, complete in this genome):
1. Oxaloacetate + Acetyl-CoA <=> Citrate. Citrate + CoA <=> Acetyl-CoA + H2O + Oxaloacetate (R00351, EC 2.3.3.1). Catalysed by citrate synthase: gltA (MMH89_02025).
2. Citrate <=> Isocitrate. Citrate <=> cis-Aconitate + H2O (R01325, EC 4.2.1.3). Catalysed by aconitate hydratase A / 2-methylisocitrate dehydratase: acnA (MMH89_04260). Then: Isocitrate <=> cis-Aconitate + H2O (R01900, EC 4.2.1.3). Catalysed by aconitate hydratase A / 2-methylisocitrate dehydratase: acnA. Alternatively: Citrate <=> Isocitrate (R01324, EC 4.2.1.3). Catalysed by aconitate hydratase A / 2-methylisocitrate dehydratase: acnA.
3. Isocitrate => 2-Oxoglutarate. Isocitrate + NADP+ <=> Oxalosuccinate + NADPH + H+ (R01899, EC 1.1.1.42). Catalysed by isocitrate dehydrogenase: icd (MMH89_02860). Then: Oxalosuccinate <=> 2-Oxoglutarate + CO2 (R00268, EC 1.1.1.42). Catalysed by isocitrate dehydrogenase: icd. Alternatively: Isocitrate + NADP+ <=> 2-Oxoglutarate + CO2 + NADPH + H+ (R00267, EC 1.1.1.42). Catalysed by isocitrate dehydrogenase: icd.

Pyruvate oxidation, pyruvate => acetyl-CoA (module M00307, complete in this genome):
1. Pyruvate + Thiamin diphosphate => 2-(alpha-Hydroxyethyl)thiamine diphosphate. Pyruvate + Thiamin diphosphate <=> 2-(alpha-Hydroxyethyl)thiamine diphosphate + CO2 (R00014, EC 1.2.4.1). Catalysed by pyruvate dehydrogenase E1 component: aceE (MMH89_01130).
2. 2-(alpha-Hydroxyethyl)thiamine diphosphate + Enzyme N6-(lipoyl)lysine <=> [Dihydrolipoyllysine-residue acetyltransferase] S-acetyldihydrolipoyllysine + Thiamin diphosphate (R03270, EC 1.2.4.1). Catalysed by pyruvate dehydrogenase E1 component: aceE.
3. [Dihydrolipoyllysine-residue acetyltransferase] S-acetyldihydrolipoyllysine <=> Acetyl-CoA + Enzyme N6-(dihydrolipoyl)lysine. Acetyl-CoA + Enzyme N6-(dihydrolipoyl)lysine <=> CoA + [Dihydrolipoyllysine-residue acetyltransferase] S-acetyldihydrolipoyllysine (R02569, EC 2.3.1.12). Catalysed by pyruvate dehydrogenase E2 component (dihydrolipoyllysine-residue acetyltransferase): MMH89_01135.
- Alternative to steps 1-3: Pyruvate => Acetyl-CoA. Pyruvate + CoA + NAD+ <=> Acetyl-CoA + CO2 + NADH + H+ (R00209, EC 1.2.1.104). Catalysed by pyruvate dehydrogenase E1 component: aceE; dihydrolipoyl dehydrogenase: lpdA (MMH89_01140); pyruvate dehydrogenase E2 component (dihydrolipoyllysine-residue acetyltransferase): MMH89_01135.
4. Enzyme N6-(dihydrolipoyl)lysine <=> Enzyme N6-(lipoyl)lysine. Enzyme N6-(dihydrolipoyl)lysine + NAD+ <=> Enzyme N6-(lipoyl)lysine + NADH + H+ (R07618, EC 1.8.1.4). Catalysed by dihydrolipoyl dehydrogenase: lpdA.

Citrate cycle (TCA cycle, Krebs cycle) (module M00009, partly present):
1. Acetyl-CoA + Oxaloacetate <=> Citrate. Reaction R00351 (gltA), as in step 1 of module M00010.
2. Citrate <=> Isocitrate. Reaction R01325 (acnA), as in step 2 of module M00010. Then: Reaction R01900 (acnA), as in step 2 of module M00010. Alternatively: Reaction R01324 (acnA), as in step 2 of module M00010.
3. Isocitrate => 2-Oxoglutarate. Reaction R01899 (icd), as in step 3 of module M00010. Then: Reaction R00268 (icd), as in step 3 of module M00010. Alternatively: Reaction R00267 (icd), as in step 3 of module M00010.
4. 2-Oxoglutarate + Enzyme N6-(lipoyl)lysine => [Dihydrolipoyllysine-residue succinyltransferase] S-succinyldihydrolipoyllysine. 2-Oxoglutarate + Thiamin diphosphate <=> 3-Carboxy-1-hydroxypropyl-ThPP + CO2 (R00621, EC 1.2.4.2). Catalysed by 2-oxoglutarate dehydrogenase E1 component: MMH89_01785. Then: 3-Carboxy-1-hydroxypropyl-ThPP + Enzyme N6-(lipoyl)lysine <=> [Dihydrolipoyllysine-residue succinyltransferase] S-succinyldihydrolipoyllysine + Thiamin diphosphate (R03316, EC 1.2.4.2). Catalysed by 2-oxoglutarate dehydrogenase E1 component: MMH89_01785. Alternatively: 2-Oxoglutarate + Enzyme N6-(lipoyl)lysine <=> [Dihydrolipoyllysine-residue succinyltransferase] S-succinyldihydrolipoyllysine + CO2 (R01700, EC 1.2.4.2). Catalysed by 2-oxoglutarate dehydrogenase E1 component: MMH89_01785.
5. [Dihydrolipoyllysine-residue succinyltransferase] S-succinyldihydrolipoyllysine <=> Succinyl-CoA + Enzyme N6-(dihydrolipoyl)lysine. Succinyl-CoA + Enzyme N6-(dihydrolipoyl)lysine <=> CoA + [Dihydrolipoyllysine-residue succinyltransferase] S-succinyldihydrolipoyllysine (R02570, EC 2.3.1.61). Catalysed by 2-oxoglutarate dehydrogenase E2 component (dihydrolipoamide succinyltransferase): odhB (MMH89_01790).
6. Enzyme N6-(dihydrolipoyl)lysine <=> Enzyme N6-(lipoyl)lysine. Reaction R07618 (lpdA), as in step 4 of module M00307.
7. Succinyl-CoA <=> Succinate. ATP + Succinate + CoA <=> ADP + Orthophosphate + Succinyl-CoA (R00405, EC 6.2.1.5). Catalysed by succinyl-CoA synthetase alpha subunit: sucD (MMH89_01800); succinyl-CoA synthetase beta subunit: sucC (MMH89_01795).
8. Succinate <=> Fumarate. Quinone + Succinate <=> Hydroquinone + Fumarate (R02164, EC 1.3.5.1). Catalysed by succinate dehydrogenase flavoprotein subunit: sdhA (MMH89_01775); succinate dehydrogenase iron-sulfur subunit: MMH89_01780.
9. Fumarate <=> (S)-Malate. (S)-Malate <=> Fumarate + H2O (R01082, EC 4.2.1.2). Catalysed by fumarate hydratase, class II: MMH89_01615.
10. (S)-Malate <=> Oxaloacetate. (S)-Malate + NAD+ <=> Oxaloacetate + NADH + H+ (R00342, EC 1.1.1.37). Catalysed by malate dehydrogenase: MMH89_02890.

Modules complete in this genome:
- Citrate cycle, first carbon oxidation, oxaloacetate => 2-oxoglutarate (M00010)
- Pyruvate oxidation, pyruvate => acetyl-CoA (M00307)
